Adenosylcobalamin biosynthesis in Thiothrix eikelboomii

Class: Cofactor biosynthesis. Proteins placed by automatic annotation (unreviewed entries).

Sub-pathway: adenosylcobalamin from cob(II)yrinate a,c-diamide
Step 2 of 7: corrinoid adenosyltransferase (EC 2.5.1.17). Genes: SAMN02745130_00365 (A0A1T4VUV1)
  2 cob(II)alamin + reduced [electron-transfer flavoprotein] + 2 ATP = 2 adenosylcob(III)alamin + 2 triphosphate + oxidized [electron-transfer flavoprotein] + 3 H(+) [RHEA:28671]
  2 cob(II)yrinate a,c diamide + reduced [electron-transfer flavoprotein] + 2 ATP = 2 adenosylcob(III)yrinate a,c-diamide + 2 triphosphate + oxidized [electron-transfer flavoprotein] + 3 H(+) [RHEA:11528]
Step 5 of 7: adenosylcobinamide-phosphate guanylyltransferase (EC 2.7.7.62); adenosylcobinamide kinase (EC 2.7.1.156). Genes: SAMN02745130_00359 (A0A1T4VUY8)
  adenosylcob(III)inamide phosphate + GTP + H(+) = adenosylcob(III)inamide-GDP + diphosphate [RHEA:22712]
  adenosylcob(III)inamide + ATP = adenosylcob(III)inamide phosphate + ADP + H(+) [RHEA:15769]
  adenosylcob(III)inamide + GTP = adenosylcob(III)inamide phosphate + GDP + H(+) [RHEA:15765]
Step 7 of 7: adenosylcobinamide-GDP ribazoletransferase (EC 2.7.8.26). Genes: cobS (SAMN02745130_00364, A0A1T4VWB3)
  alpha-ribazole 5'-phosphate + adenosylcob(III)inamide-GDP = adenosylcob(III)alamin 5'-phosphate + GMP + H(+) [RHEA:23560]
  alpha-ribazole + adenosylcob(III)inamide-GDP = adenosylcob(III)alamin + GMP + H(+) [RHEA:16049]

Sub-pathway: precorrin-2 from uroporphyrinogen III
Step 1 of 1: uroporphyrinogen-III C-methyltransferase (EC 2.1.1.107); precorrin-2 dehydrogenase (EC 1.3.1.76); sirohydrochlorin ferrochelatase (EC 4.99.1.4). Genes: cysG (SAMN02745130_03829, A0A1T4Y1Z6)
  uroporphyrinogen III + 2 S-adenosyl-L-methionine = precorrin-2 + 2 S-adenosyl-L-homocysteine + H(+) [RHEA:32459]
  precorrin-2 + NAD(+) = sirohydrochlorin + NADH + 2 H(+) [RHEA:15613]
  siroheme + 2 H(+) = sirohydrochlorin + Fe(2+) [RHEA:24360]

Not placed at a step:
Other members. Genes: cobQ (SAMN02745130_00361, A0A1T4VUX0), SAMN02745130_02815 (A0A1T4XCG7)
